Glycolysis in Kangiella profundi

Class: Carbohydrate degradation. Proteins placed by automatic annotation (unreviewed entries).

Sub-pathway: D-glyceraldehyde 3-phosphate and glycerone phosphate from D-glucose
Step 3 of 4: diphosphate--fructose-6-phosphate 1-phosphotransferase (EC 2.7.1.90). Genes: pfp (CW740_02710, A0A2K9A9V3)
  beta-D-fructose 6-phosphate + diphosphate = beta-D-fructose 1,6-bisphosphate + phosphate + H(+) [RHEA:13613]
Step 4 of 4: fructose-bisphosphate aldolase (EC 4.1.2.13). Genes: CW740_11650 (A0A2K9AEL8)
  beta-D-fructose 1,6-bisphosphate = D-glyceraldehyde 3-phosphate + dihydroxyacetone phosphate [RHEA:14729]

Sub-pathway: D-glyceraldehyde 3-phosphate from glycerone phosphate
Step 1 of 1: triose-phosphate isomerase (EC 5.3.1.1). Genes: tpiA (CW740_11010, A0A2K9AH85)
  D-glyceraldehyde 3-phosphate = dihydroxyacetone phosphate [RHEA:18585]

Sub-pathway: pyruvate from D-glyceraldehyde 3-phosphate
Step 2 of 5: phosphoglycerate kinase (EC 2.7.2.3). Genes: pgk (CW740_11655, A0A2K9B4M9)
  (2R)-3-phosphoglycerate + ATP = (2R)-3-phospho-glyceroyl phosphate + ADP [RHEA:14801]
Step 3 of 5: phosphoglycerate mutase (2,3-diphosphoglycerate-dependent) (EC 5.4.2.11); phosphoglycerate mutase (2,3-diphosphoglycerate-independent) (EC 5.4.2.12). Genes: gpmI (CW740_10745, A0A2K9AE41)
  (2R)-2-phosphoglycerate = (2R)-3-phosphoglycerate [RHEA:15901]
Step 4 of 5: phosphopyruvate hydratase (EC 4.2.1.11). Genes: eno (CW740_03905, A0A2K9A6S9)
  (2R)-2-phosphoglycerate = phosphoenolpyruvate + H2O [RHEA:10164]
Step 5 of 5: pyruvate kinase (EC 2.7.1.40). Genes: pyk (CW740_07355, A0A2K9ARM9)
  pyruvate + ATP = phosphoenolpyruvate + ADP + H(+) [RHEA:18157]
